Organism: Pseudarthrobacter enclensis. Proteins placed by automatic annotation (unreviewed entries).

Member: phosphoenolpyruvate carboxykinase (GTP) (EC 4.1.1.32). Genes: pckG (AS031_14235, A0A0V8IGE4)
  oxaloacetate + GTP = phosphoenolpyruvate + GDP + CO2 [RHEA:10388]
Member: fructose-bisphosphatase (EC 3.1.3.11). Genes: AS031_13550 (A0A0V8IJW6)
  beta-D-fructose 1,6-bisphosphate + H2O = beta-D-fructose 6-phosphate + phosphate [RHEA:11064]
Member: pyruvate, water dikinase (EC 2.7.9.2). Genes: AS031_12225 (A0A0V8IMY9), AS031_07450 (A0A0V8ITL4)
  pyruvate + ATP + H2O = phosphoenolpyruvate + AMP + phosphate + 2 H(+) [RHEA:11364]
Member: triose-phosphate isomerase (EC 5.3.1.1). Genes: tpiA (AS031_06230, A0A0V8ISE8)
  D-glyceraldehyde 3-phosphate = dihydroxyacetone phosphate [RHEA:18585]

Pathway: gluconeogenesis (carbohydrate biosynthesis) in Pseudarthrobacter enclensis.
